# beta-Alanine metabolism - Herbiconiux salviae
KEGG pathway hea00410
Organism: Herbiconiux salviae (Prokaryotes > Bacteria > Actinomycetota > Herbiconiux)
Projected from a reference pathway through KEGG orthologs, so not all of it need apply to this organism.
Class: Metabolism > Metabolism of other amino acids

Pyrimidine degradation, uracil => beta-alanine, thymine => 3-aminoisobutanoate (module M00046, partly present):
Step 1: Uracil <=> 5,6-Dihydrouracil. 5,6-Dihydrouracil + NAD+ <=> Uracil + NADH + H+ (R00977, EC 1.3.1.1). Catalysed by dihydropyrimidine dehydrogenase (NAD+) subunit PreA: HL652_16000.
Step 2: 5,6-Dihydrouracil <=> 3-Ureidopropionate. 5,6-Dihydrouracil + H2O <=> 3-Ureidopropionate (R02269, EC 3.5.2.2). Catalysed by dihydropyrimidinase: hydA (HL652_10770).
Step 3: 3-Ureidopropionate <=> beta-Alanine. 3-Ureidopropionate + H2O <=> beta-Alanine + CO2 + Ammonia (R00905, EC 3.5.1.6). Catalysed by beta-ureidopropionase: HL652_03270, HL652_10775.
Step 4: New starting compound: Thymine => (R)-5,6-Dihydrothymine. (R)-5,6-Dihydrothymine + NAD+ <=> Thymine + NADH + H+ (R11026, EC 1.3.1.1). Catalysed by dihydropyrimidine dehydrogenase (NAD+) subunit PreA: HL652_16000.
Step 5: (R)-5,6-Dihydrothymine => (R)-3-Ureidoisobutyrate. (R)-5,6-Dihydrothymine + H2O <=> (R)-3-Ureidoisobutyrate (R03055, EC 3.5.2.2). Catalysed by dihydropyrimidinase: hydA.
Step 6: (R)-3-Ureidoisobutyrate => (R)-3-Amino-2-methylpropanoate. (R)-3-Ureidoisobutyrate + H2O <=> (R)-3-Amino-2-methylpropanoate + CO2 + Ammonia (R04666, EC 3.5.1.6). Catalysed by beta-ureidopropionase: HL652_03270, HL652_10775.

Further reactions:
- Propanoyl-CoA <=> Propenoyl-CoA. Propanoyl-CoA + Oxygen <=> Propenoyl-CoA + Hydrogen peroxide (R12356, EC 1.3.3.6). Catalysed by acyl-CoA oxidase: HL652_00355.
- 3-Oxopropanoate => Acetyl-CoA. 3-Oxopropanoate + CoA + NAD+ <=> Acetyl-CoA + CO2 + NADH + H+ (R00705, EC 1.2.1.18, 1.2.1.27). Catalysed by malonate-semialdehyde dehydrogenase (acetylating) / methylmalonate-semialdehyde dehydrogenase: HL652_07385, HL652_10215.
- 3-Oxopropanoate => Acetyl-CoA. 3-Oxopropanoate + CoA + NADP+ <=> Acetyl-CoA + CO2 + NADPH + H+ (R00706, EC 1.2.1.18). Catalysed by malonate-semialdehyde dehydrogenase (acetylating) / methylmalonate-semialdehyde dehydrogenase: HL652_07385, HL652_10215.
- beta-Alanine <=> 3-Oxopropanoate. beta-Alanine + 2-Oxoglutarate <=> 3-Oxopropanoate + L-Glutamate (R00908, EC 2.6.1.19, 2.6.1.55). Catalysed by 4-aminobutyrate aminotransferase / (S)-3-amino-2-methylpropionate transaminase / 5-aminovalerate transaminase: gabT (HL652_06205), gabT (HL652_15105), HL652_15675; taurine---2-oxoglutarate transaminase: HL652_07390, HL652_10740.
- beta-Alanine => Pantothenate. ATP + (R)-Pantoate + beta-Alanine <=> AMP + Diphosphate + Pantothenate (R02473, EC 6.3.2.1). Catalysed by pantoate--beta-alanine ligase: HL652_00715.
- 3-Aminopropanal => beta-Alanine. 3-Aminopropanal + NAD+ + H2O <=> beta-Alanine + NADH + H+ (R00904, EC 1.2.1.3). Catalysed by aldehyde dehydrogenase (NAD+): HL652_08895, HL652_08970, HL652_16025.
- 4-Aminobutyraldehyde => 4-Aminobutanoate. 4-Aminobutyraldehyde + NAD+ + H2O <=> 4-Aminobutanoate + NADH + H+ (R02549, EC 1.2.1.3). Catalysed by aldehyde dehydrogenase (NAD+): HL652_08895, HL652_08970, HL652_16025.
